O-Antigen nucleotide sugar biosynthesis - Flavobacterium sp. GSB-24
KEGG pathway flf00541
Organism: Flavobacterium sp. GSB-24 (Prokaryotes > Bacteria > Bacteroidota > Flavobacterium)
Genes are placed on KEGG's reference pathway by orthology. The organism may not use every step.
Only part of this genome's gene assignments is listed here.
Class: Metabolism > Glycan biosynthesis and metabolism

CMP-KDO biosynthesis, ribulose-5P => CMP-KDO (module M00063, complete in this genome)
1) D-Ribulose 5-phosphate <=> D-Arabinose 5-phosphate. D-Arabinose 5-phosphate <=> D-Ribulose 5-phosphate (R01530, EC 5.3.1.13). Catalysed by arabinose-5-phosphate isomerase: kdsD (FLGSB24_02690).
2) D-Arabinose 5-phosphate => 3-Deoxy-D-manno-octulosonate 8-phosphate. 3-Deoxy-D-manno-octulosonate 8-phosphate + Orthophosphate <=> Phosphoenolpyruvate + D-Arabinose 5-phosphate + H2O (R03254, EC 2.5.1.55). Catalysed by 2-dehydro-3-deoxyphosphooctonate aldolase (KDO 8-P synthase): kdsA (FLGSB24_25850).
3) 3-Deoxy-D-manno-octulosonate 8-phosphate => 3-Deoxy-D-manno-octulosonate. 3-Deoxy-D-manno-octulosonate 8-phosphate + H2O <=> 3-Deoxy-D-manno-octulosonate + Orthophosphate (R03350, EC 3.1.3.45). Catalysed by 3-deoxy-D-manno-octulosonate 8-phosphate phosphatase (KDO 8-P phosphatase): kdsC (FLGSB24_32510).
4) 3-Deoxy-D-manno-octulosonate => CMP-3-deoxy-D-manno-octulosonate. CTP + 3-Deoxy-D-manno-octulosonate <=> Diphosphate + CMP-3-deoxy-D-manno-octulosonate (R03351, EC 2.7.7.38). Catalysed by 3-deoxy-manno-octulosonate cytidylyltransferase (CMP-KDO synthetase): kdsB (FLGSB24_38410).

dTDP-L-Rha biosynthesis, Glc-1P => dTDP-L-Rha (module M00793, complete in this genome)
1) D-Glucose 1-phosphate => dTDP-glucose. Reaction R02328.
2) dTDP-glucose => dTDP-4-oxo-6-deoxy-D-glucose. dTDP-glucose <=> dTDP-4-oxo-6-deoxy-D-glucose + H2O (R06513, EC 4.2.1.46). Catalysed by dTDP-glucose 4,6-dehydratase: rmlB (FLGSB24_03340).
3) dTDP-4-oxo-6-deoxy-D-glucose <=> dTDP-4-dehydro-beta-L-rhamnose (R06514, EC 5.1.3.13). Catalysed by dTDP-4-dehydrorhamnose 3,5-epimerase: rmlC (FLGSB24_03120).
4) dTDP-4-dehydro-beta-L-rhamnose => dTDP-L-rhamnose. Reaction R02777.

GDP-L-Fuc biosynthesis, GDP-Man => GDP-L-Fuc (module M01016, complete in this genome)
1) GDP-mannose => GDP-4-dehydro-6-deoxy-D-mannose. GDP-mannose <=> GDP-4-dehydro-6-deoxy-D-mannose + H2O (R00888, EC 4.2.1.47). Catalysed by GDPmannose 4,6-dehydratase: gmd_1 (FLGSB24_03170), gmd_2 (FLGSB24_39550).
2) GDP-4-dehydro-6-deoxy-D-mannose => GDP-L-fucose. GDP-L-fucose + NADP+ <=> GDP-4-dehydro-6-deoxy-D-mannose + NADPH + H+ (R05692, EC 1.1.1.271). Catalysed by GDP-L-fucose synthase: fcl_1 (FLGSB24_03160), fcl_2 (FLGSB24_39560).

UDP-GalNAcA biosynthesis, UDP-GlcNAc => UDP-GalNAcA (module M01036, partly present)
1) UDP-N-acetyl-alpha-D-glucosamine => UDP-N-acetyl-2-amino-2-deoxy-D-glucuronate. UDP-N-acetyl-alpha-D-glucosamine + 2 NAD+ + H2O <=> UDP-N-acetyl-2-amino-2-deoxy-D-glucuronate + 2 NADH + 2 H+ (R00421, EC 1.1.1.136). Catalysed by UDP-N-acetyl-D-glucosamine/UDP-N-acetyl-D-galactosamine dehydrogenase: wbpO (FLGSB24_03360).
2) UDP-N-acetyl-2-amino-2-deoxy-D-glucuronate <=> UDP-N-acetyl-D-galactosaminuronic acid. Reaction R08706.
3) From the substrate of step 1: UDP-N-acetyl-alpha-D-glucosamine => UDP-N-acetyl-D-galactosamine. Reaction R00418.
4) UDP-N-acetyl-D-galactosamine => UDP-N-acetyl-D-galactosaminuronic acid. UDP-N-acetyl-D-galactosamine + 2 NAD+ + H2O <=> UDP-N-acetyl-D-galactosaminuronic acid + 2 NADH + 2 H+ (R06894, EC 1.1.1.-). Catalysed by UDP-N-acetyl-D-glucosamine/UDP-N-acetyl-D-galactosamine dehydrogenase: wbpO.

Further reactions
UDP-glucose => UDP-glucuronate. UDP-glucose + H2O + 2 NAD+ <=> UDP-glucuronate + 2 NADH + 2 H+ (R00286, EC 1.1.1.22). Catalysed by UDPglucose 6-dehydrogenase: ugd_1 (FLGSB24_03380), ugd_2 (FLGSB24_39540).
UDP-2-acetamido-2-deoxy-alpha-D-ribo-hex-3-uluronate => UDP-2-acetamido-3-amino-2,3-dideoxy-alpha-D-glucuronate. UDP-2-acetamido-2-deoxy-alpha-D-ribo-hex-3-uluronate + L-Glutamate <=> UDP-2-acetamido-3-amino-2,3-dideoxy-alpha-D-glucuronate + 2-Oxoglutarate (R10141, EC 2.6.1.98). Catalysed by UDP-2-acetamido-2-deoxy-ribo-hexuluronate aminotransferase: porR (FLGSB24_15680).
D-Mannose 1-phosphate <=> GDP-mannose. GTP + D-Mannose 1-phosphate <=> Diphosphate + GDP-mannose (R00885, EC 2.7.7.13). Catalysed by mannose-1-phosphate guanylyltransferase: FLGSB24_39570.

Modules complete in this genome
CMP-KDO biosynthesis, ribulose-5P => CMP-KDO (M00063)
dTDP-L-Rha biosynthesis, Glc-1P => dTDP-L-Rha (M00793)
GDP-L-Fuc biosynthesis, GDP-Man => GDP-L-Fuc (M01016)
